Organism: Bos taurus

Inferred computationally, by protein orthology, from the curated human pathway; names of forms and residue numbers follow that pathway's proteins.

Steps in order:

(1) The TRTK-12 fragment of F-actin capping protein alpha binds the AGER ligand S100B
Inputs: S100B homodimer + F-actin capping protein alpha protein fragment TRTK-12
Outputs: F-actin capping protein fragment TRTK12:S100B homodimer
Compartment: extracellular region
Where:
  S100B homodimer = complex of 2 S100B
  F-actin capping protein alpha protein fragment TRTK-12 = any of CAPZA1(265-276), CAPZA2(265-276)
  F-actin capping protein fragment TRTK12:S100B homodimer = complex of S100B homodimer, F-actin capping protein alpha protein fragment TRTK-12
PMID: 10399917, 7540176, 12470955
Followed by: step 2

(2) Advanced glycosylation end product-specific receptor (AGER/RAGE) is a multiligand receptor
Inputs: AGER [plasma membrane] + AGER ligands [extracellular region]
Outputs: AGER ligands:AGER [plasma membrane]
Where:
  AGER ligands = any of AGE adducts:Peptide, S100A12 dimer, S100B homodimer, HMGB1, APP(672-713)
  AGE adducts:Peptide = complex of AGE adducts, Peptide
  AGE adducts = any of NECML, N(6)-(1-carboxyethyl)-L-lysine
  NECML = N(6)-carboxymethyl-L-lysine
  S100A12 dimer = complex of 2 S100A12
  AGER ligands:AGER = complex of AGER, AGER ligands
PMID: 10399917, 7592757, 8672512, 8751438, 10531386, 16133426, 19672558

Genes (7): AGER, APP, CAPZA1, CAPZA2, HMGB1, S100A12, S100B

These steps make up the pathway: Advanced glycosylation endproduct receptor signaling
Reactome R-BTA-879415

Part of: Innate Immune System

PMID: 10399917, 7592757, 8672512, 15173891, 8751438, 11723063, 10531386, 16133426